stearate biosynthesis II (bacteria and plants) in Halopteris paniculata
Subsystem of phaeogem Halopteris paniculata, a genome-scale metabolic model of Halopteris paniculata. It holds 6 reactions and 30 genes.

- a palmitoyl-[acp] + a malonyl-[acp] + H+ -> a 3-oxooctadecanoyl-[acp] + CO2 + a soluble [acyl-carrier protein] in the cytosol. 3-oxo-stearoyl-[acyl-carrier protein] synthase, encoded by H_paniculata_contig6150_13865_1.
- H+ + a 3-oxooctadecanoyl-[acp] + NADPH -> a (3R)-3-hydroxyoctadecanoyl-[acp] + NADP+ in the cytosol. 3-oxo-stearoyl-[acyl-carrier protein] reductase, encoded by (H_paniculata_contig18_4341_1) or (H_paniculata_contig15976_3464_1) or (H_paniculata_contig1722_4022_1) or (H_paniculata_contig1301_1891_1) or (H_paniculata_contig42378_10835_1) or (H_paniculata_contig10632_412_1 and H_paniculata_contig6973_14917_1 and H_paniculata_contig9253_17042_1 and H_paniculata_contig18_4341_1).
- a (3R)-3-hydroxyoctadecanoyl-[acp] -> a (2E)-octadec-2-enoyl-[acp] + H2O in the cytosol. 3-hydroxystearoyl-[acyl-carrier protein] dehydratase, encoded by H_paniculata_contig8360_16377_1.
- a (2E)-octadec-2-enoyl-[acp] + NADH + H+ -> a stearoyl-[acp] + NAD+ in the cytosol. trans-octadec-2-enoyl-[acyl-carrier-protein] reductase, encoded by H_paniculata_contig176_4187_1.
- a stearoyl-[acp] + H2O -> stearate + a soluble [acyl-carrier protein] + H+ in the cytosol. fatty-acyl-ACP hydrolase, encoded by (H_paniculata_contig3208_8637_1) or (H_paniculata_contig15916_3427_1) or (H_paniculata_contig41706_10716_1 and H_paniculata_contig15916_3427_1).
- stearate + CoA + ATP -> stearoyl-CoA + AMP + diphosphate in the cytosol. fatty-acid--CoA ligase (octadecanoate), encoded by (H_paniculata_contig5416_12862_1) or (H_paniculata_contig3474_9263_1) or (H_paniculata_contig14418_2654_1) or (H_paniculata_contig1798_4331_1) or (H_paniculata_contig9154_16969_1 and H_paniculata_contig6873_14790_1) or (H_paniculata_contig15933_3438_1) or (H_paniculata_contig15566_3247_1) or (H_paniculata_contig13173_1987_1) or (H_paniculata_contig14418_2654_1 and H_paniculata_contig13173_1987_1) or (H_paniculata_contig3474_9263_1 and H_paniculata_contig14791_2859_1) or (H_paniculata_contig5520_12999_1) or (H_paniculata_contig7214_15192_1 and H_paniculata_contig62086_13948_1) or (H_paniculata_contig9154_16969_1) or (H_paniculata_contig12167_1374_1 and H_paniculata_contig24685_6690_1) or (H_paniculata_contig24685_6690_1 and H_paniculata_contig62086_13948_1 and H_paniculata_contig16108_3532_1 and H_paniculata_contig12167_1374_1 and H_paniculata_contig7214_15192_1 and H_paniculata_contig15933_3438_1) or (H_paniculata_contig6873_14790_1).